Vitamin B12 metabolism in Rahnella aquatilis CIP 78 65 ATCC 33071
Subsystem of AGORA2 Rahnella aquatilis CIP 78 65 ATCC 33071, a genome-scale metabolic model of Rahnella aquatilis CIP 78 65 ATCC 33071, version 2.01. It holds 12 reactions and 9 genes.

1. Cobinamide adenyltransferase, EC 2.5.1.17
   ATP + Cobinamide + H+ ⇌ Adenosyl cobinamide + triphosphate(5-)  (cytosol)
   Genes: RAHAQ2_RS09980

2. Adenosyl cobinamide kinase, EC 2.7.1.156
   Adenosyl cobinamide + ATP → Adenosyl cobinamide phosphate + ADP + H+  (cytosol)
   Genes: RAHAQ2_RS09960

3. Adenosyl cobinamide phosphate guanyltransferase, EC 2.7.1.156
   Adenosyl cobinamide phosphate + GTP + H+ → Adenosine-GDP-cobinamide + Diphosphate  (cytosol)
   Genes: RAHAQ2_RS09960

4. Adenosylcobalamin 5-phosphate synthase, EC 3.1.3.73
   Adenosine-GDP-cobinamide + N1-(alpha-D-ribosyl)-5,6-dimethylbenzimidazole → Adenosylcobalamin + GMP + H+  (cytosol)
   Genes: RAHAQ2_RS09965

5. Adenosyl cobinamide kinase (GTP), EC 2.7.1.156
   Adenosyl cobinamide + GTP → Adenosyl cobinamide phosphate + GDP + H+  (cytosol)
   Genes: RAHAQ2_RS09960

6. Oxygen Independent coproporphyrinogen-III oxidase, EC 1.3.99.22
   2 S-Adenosyl-L-methionine + Coproporphyrinogen III → 2 CO2 + 2 5-Deoxyadenosine + 2 L-methionine + Protoporphyrinogen IX  (cytosol)
   Genes: RAHAQ2_RS21710

7. protoporphyrinogen oxidase (anaerobic), EC 1.3.3.4
   3 Fumarate + Protoporphyrinogen IX → Protoporphyrin + 3 Succinate  (cytosol)
   Genes: RAHAQ2_RS20520

8. cob(I)yrinic acid a,c-diamide adenosyltransferase, EC 2.5.1.17
   ATP + Cob(I)yrinate a,c diamide + H+ → Adenosyl cobyrinate diamide + triphosphate(5-)  (cytosol)
   Genes: RAHAQ2_RS09980

9. alpha-ribazole 5-phosphate phosphatase, EC 3.1.3.-
   N1-(5-Phospho-alpha-D-ribosyl)-5,6-dimethylbenzimidazole + H2O → phosphate + N1-(alpha-D-ribosyl)-5,6-dimethylbenzimidazole  (cytosol)
   Genes: RAHAQ2_RS09970

10. sirohydrochlorin ferrochelatase, EC 2.1.1.107, 1.3.1.76, 4.99.1.4
   Fe2+ + sirohydrochlorin → 3 H+ + Siroheme  (cytosol)
   Genes: RAHAQ2_RS03330 or RAHAQ2_RS01410

11. S adenosyl L methionine uroporphyrinogen III C methyltransferase
   S-Adenosyl-L-methionine + Uroporphyrinogen III ⇌ S-Adenosyl-L-homocysteine + H+ + Precorrin 1  (cytosol)
   Genes: RAHAQ2_RS03330 or RAHAQ2_RS10815 or RAHAQ2_RS01410

12. S adenosyl L methionine precorrin 1 C methyltransferase
   S-Adenosyl-L-methionine + Precorrin 1 ⇌ S-Adenosyl-L-homocysteine + dihydrosirohydrochlorin  (cytosol)
   Genes: RAHAQ2_RS03330 or RAHAQ2_RS10815 or RAHAQ2_RS01410

Genes: RAHAQ2_RS09960, RAHAQ2_RS09965, RAHAQ2_RS09980, RAHAQ2_RS21710, RAHAQ2_RS03330, RAHAQ2_RS10815, RAHAQ2_RS01410, RAHAQ2_RS20520, RAHAQ2_RS09970